Organism: Nitrosomonas halophila. Proteins placed by automatic annotation (unreviewed entries).

Sub-pathway: L-leucine from 3-methyl-2-oxobutanoate
Step 1 of 4: 2-isopropylmalate synthase (EC 2.3.3.13). Genes: leuA (SAMN05421881_104112, A0A1H3KLV8)
  3-methyl-2-oxobutanoate + acetyl-CoA + H2O = (2S)-2-isopropylmalate + CoA + H(+) [RHEA:21524]
Step 2 of 4: 3-isopropylmalate dehydratase (EC 4.2.1.33). Genes: leuD (SAMN05421881_101034, A0A1H3F1W2), leuC (SAMN05421881_101036, A0A1H3F2L4)
  (2R,3S)-3-isopropylmalate = (2S)-2-isopropylmalate [RHEA:32287]
Step 3 of 4: 3-isopropylmalate dehydrogenase (EC 1.1.1.85). Genes: leuB (SAMN05421881_101033, A0A1H3F489)
  (2R,3S)-3-isopropylmalate + NAD(+) = 4-methyl-2-oxopentanoate + CO2 + NADH [RHEA:32271]
Step 4 of 4: branched-chain-amino-acid transaminase (EC 2.6.1.42). Genes: ilvE (SAMN05421881_10437, A0A1H3KV05)
  L-valine + 2-oxoglutarate = 3-methyl-2-oxobutanoate + L-glutamate [RHEA:24813]
  L-isoleucine + 2-oxoglutarate = (S)-3-methyl-2-oxopentanoate + L-glutamate [RHEA:24801]
  L-leucine + 2-oxoglutarate = 4-methyl-2-oxopentanoate + L-glutamate [RHEA:18321]

Pathway: L-leucine biosynthesis (amino-acid biosynthesis) in Nitrosomonas halophila.
